Organism: Vaccinium macrocarpon
Source: MapMan bin assignment (PLAZA 5.0)

Genes assigned to this bin (1):
- vmacro00276

MapMan bin: Lipid metabolism > glycerolipid biosynthesis > phosphatidate > plastidial phosphatidate biosynthesis > glycerol-3-phosphate acyltransferase (ATS1)
Identifier: 5.2.1.1.2
Parent bin: Lipid metabolism > glycerolipid biosynthesis > phosphatidate > plastidial phosphatidate biosynthesis
